Lycopene biosynthesis in Hyella patelloides LEGE 07179

Class: Carotenoid biosynthesis. Proteins placed by automatic annotation (unreviewed entries).

Member: 15-cis-phytoene desaturase (EC 1.3.5.5). Genes: pds (H1P_460012, A0A563VYI3)
  2 a plastoquinone + 15-cis-phytoene = 9,9',15-tri-cis-zeta-carotene + 2 a plastoquinol [RHEA:30287]
Member: 9,9'-di-cis-zeta-carotene desaturase (EC 1.3.5.6). Genes: crtQ (H1P_470016, A0A563VZB3)
  9,9'-di-cis-zeta-carotene + 2 a quinone = 7,7',9,9'-tetra-cis-lycopene + 2 a quinol [RHEA:30955]
